Organism: Flavobacterium zepuense. Proteins placed by automatic annotation (unreviewed entries).

Sub-pathway: sirohydrochlorin from precorrin-2
Step 1 of 1: precorrin-2 dehydrogenase (EC 1.3.1.76). Genes: FMM05_06790 (A0A552V620)
  precorrin-2 + NAD(+) = sirohydrochlorin + NADH + 2 H(+) [RHEA:15613]

Pathway: siroheme biosynthesis (porphyrin-containing compound metabolism) in Flavobacterium zepuense.
